# Various types of N-glycan biosynthesis - Macrobrachium nipponense (oriental river prawn)
KEGG pathway mnz00513
Organism: Macrobrachium nipponense (oriental river prawn) (Eukaryotes > Animals > other Arthropods > Crustaceans)
The steps and any description are KEGG's general ones. This genome's genes are matched to them by orthology.
Class: Metabolism > Glycan biosynthesis and metabolism

Reactions
(Glc)3 (GlcNAc)2 (Man)9 (PP-Dol)1 + Protein asparagine => Dolichyl diphosphate + (Glc)3 (GlcNAc)2 (Man)9 (Asn)1. Protein asparagine + G00008 <=> Dolichyl diphosphate + G00009 (R05976, EC 2.4.99.18). Catalysed by dolichyl-diphosphooligosaccharide---protein glycosyltransferase: Stt3A (135206191), Stt3B (135198170); dolichyl-diphosphooligosaccharide---protein glycosyltransferase subunit 1 (ribophorin I): 135202603, 135202604; dolichyl-diphosphooligosaccharide---protein glycosyltransferase subunit 2 (ribophorin II): OstDelta (135203157); dolichyl-diphosphooligosaccharide---protein glycosyltransferase subunit DAD1/OST2: Dad1 (135195009); dolichyl-diphosphooligosaccharide---protein glycosyltransferase subunit DDOST/WBP1: Ost48 (135204864); dolichyl-diphosphooligosaccharide---protein glycosyltransferase subunit MAGT1/TUSC3: Ostgamma (135200758); oligosaccharyltransferase complex subunit OSTC: 135215803; transmembrane protein 258: kud (135212705).
(GlcNAc)2 (Man)9 (Asn)1 => (GlcNAc)2 (Man)8 (Asn)1. H2O + G00011 <=> D-Mannose + G10694 (R06722, EC 3.2.1.209). Catalysed by endoplasmic reticulum Man9GlcNAc2 1,2-alpha-mannosidase: alpha-Man-Ib (135219666).
(GlcNAc)2 (Man)8 (Asn)1 => (GlcNAc)2 (Man)5 (Asn)1. G10694 + 3 H2O <=> G00012 + 3 D-Mannose (R12479, EC 3.2.1.113). Catalysed by mannosyl-oligosaccharide alpha-1,2-mannosidase: alpha-Man-Ia (135207568), 135209477.
(GlcNAc)2 (Man)5 (Asn)1 => (GlcNAc)3 (Man)5 (Asn)1. UDP-N-acetyl-D-glucosamine + G00012 <=> UDP + G00013 (R05983, EC 2.4.1.101). Catalysed by alpha-1,3-mannosyl-glycoprotein beta-1,2-N-acetylglucosaminyltransferase: 135219535.
(GlcNAc)3 (Man)5 (Asn)1 => (GlcNAc)3 (Man)3 (Asn)1. G00013 + 2 H2O <=> G00014 + 2 alpha-D-Mannose (R05984, EC 3.2.1.114). Catalysed by alpha-mannosidase II: 135195825.
(GlcNAc)3 (Man)3 (Asn)1 => (GlcNAc)4 (Man)3 (Asn)1. UDP-N-acetyl-D-glucosamine + G00014 <=> UDP + G00015 (R05985, EC 2.4.1.143). Catalysed by alpha-1,6-mannosyl-glycoprotein beta-1,2-N-acetylglucosaminyltransferase: 135218983, 135197071, 135212291.
(GlcNAc)4 (Man)3 (Asn)1 => Core fucose. GDP-L-fucose + G00015 <=> GDP + Core fucose (R05988, EC 2.4.1.68). Catalysed by glycoprotein 6-alpha-L-fucosyltransferase: FucT6 (135222075).
(GlcNAc)4 (Man)3 (Xyl)1 (Asn)1 => (GlcNAc)4 (LFuc)1 (Man)3 (Xyl)1 (Asn)1. GDP-L-fucose + G00179 <=> GDP + G13056 (R09318, EC 2.4.1.214). Catalysed by glycoprotein 3-alpha-L-fucosyltransferase: 135201987.
(GlcNAc)3 (Man)3 (Asn)1 => (GlcNAc)3 (LFuc)1 (Man)3 (Asn)1. GDP-L-fucose + G00014 <=> GDP + G10770 (R09319, EC 2.4.1.68). Catalysed by glycoprotein 6-alpha-L-fucosyltransferase: FucT6.
(Gal)1 (GlcNAc)3 (LFuc)1 (Man)3 (Asn)1 => (Gal)1 (GlcNAc)2 (LFuc)1 (Man)3 (Asn)1. G13057 + H2O <=> N-Acetyl-D-glucosamine + G13058 (R09323, EC 3.2.1.52). Catalysed by hexosaminidase: 135200838, 135220560, 135210314, 135196981.
(Gal)1 (GlcNAc)2 (LFuc)1 (Man)3 (Asn)1 => (Gal)1 (GlcNAc)2 (LFuc)2 (Man)3 (Asn)1. GDP-L-fucose + G13058 <=> GDP + G13059 (R09324, EC 2.4.1.-). Catalysed by alpha-1,3-fucosyltransferase: 135201284, 135201988, 135201989, 135201990, 135201992, 135202023, 135202025, 135202026, 135202027, 135202032, 135218025, 135205217, 135222890, 135223142, 135225670, 135197102, 135197889.
(GlcNAc)3 (LFuc)1 (Man)3 (Asn)1 => (GlcNAc)3 (LFuc)2 (Man)3. GDP-L-fucose + G10770 <=> GDP + G05477 (R11318, EC 2.4.1.214). Catalysed by glycoprotein 3-alpha-L-fucosyltransferase: 135201987.
UDP-N-acetyl-D-glucosamine + N-Acetyl-D-glucosaminyldiphosphodolichol <=> UDP + N,N'-Chitobiosyldiphosphodolichol (R05970, EC 2.4.1.141). Catalysed by beta-1,4-N-acetylglucosaminyltransferase: Alg13 (135208303).
GDP-D-mannose + N,N'-Chitobiosyldiphosphodolichol <=> GDP + G00003 (R05972, EC 2.4.1.142). Catalysed by beta-1,4-mannosyltransferase: Alg1 (135214719).
GDP-D-mannose + G00003 <=> GDP + G00004 (R05973, EC 2.4.1.132). Catalysed by alpha-1,3/alpha-1,6-mannosyltransferase: Alg2 (135224633).
UDP-N-acetyl-D-glucosamine + G00015 <=> UDP + G00020 (R05987, EC 2.4.1.145). Catalysed by alpha-1,3-mannosylglycoprotein beta-1,4-N-acetylglucosaminyltransferase A/B: Mgat4a (135213818), 135223039.
G00005 + GDP-D-mannose <=> G10526 + GDP (R06127, EC 2.4.1.131). Catalysed by alpha-1,2-mannosyltransferase: Alg11 (135206932).
G10526 + GDP-D-mannose <=> G00006 + GDP (R06128, EC 2.4.1.131). Catalysed by alpha-1,2-mannosyltransferase: Alg11.
GDP-D-mannose + G00004 <=> GDP + G00005 (R06238, EC 2.4.1.257). Catalysed by alpha-1,3/alpha-1,6-mannosyltransferase: Alg2.
Dolichyl phosphate D-mannose + G00006 <=> Dolichyl phosphate + G10595 (R06258, EC 2.4.1.258). Catalysed by alpha-1,3-mannosyltransferase: Alg3 (135213647).
Dolichyl phosphate D-mannose + G10596 <=> Dolichyl phosphate + G10597 (R06260, EC 2.4.1.260). Catalysed by alpha-1,6-mannosyltransferase: 135215886.
Dolichyl phosphate D-mannose + G10597 <=> Dolichyl phosphate + G00007 (R06261, EC 2.4.1.261). Catalysed by alpha-1,2-mannosyltransferase: Alg9 (135204595).

Interactions and regulation (reference wiring, genes placed by orthology)
Key: -> activation, -| inhibition, => induced expression, =| repressed expression, --- binding, -+- dissociation, ..> indirect effect, -/- lost interaction, ... state change.
alpha-Man-Ib is linked to alpha-Man-Ia/135209477 [MAN1A_C] (relation type not given)
alpha-Man-Ia/135209477 [MAN1A_C] is linked to 135219535 [MGAT1] (relation type not given)
135219535 [MGAT1] is linked to 135195825 [MAN2] (relation type not given)
135195825 [MAN2] is linked to 135218983 [MGAT2]/135197071 [MGAT2]/135212291 [MGAT2] (relation type not given)
135201987 [glycoprotein 3-alpha-L-fucosyltransferase] is linked to 135213563 [HEXA_B] group (135213563 [HEXA_B], 135213649 [HEXA_B], 135205607 [HEXA_B], 135220831 [HEXA_B], 135222038 [HEXA_B], 135222039 [HEXA_B], 135208035 [HEXA_B], 135208038 [HEXA_B], 135210206 [HEXA_B], 135212715 [HEXA_B], 135212716 [HEXA_B]) (relation type not given)

Other genes on the map
135213563: beta-hexosaminidase subunit alpha-like isoform X1 [K12373; EC 3.2.1.52]
135213649: beta-hexosaminidase subunit alpha-like [K12373; EC 3.2.1.52]
135205607: beta-hexosaminidase subunit alpha-like [K12373; EC 3.2.1.52]
135220831: beta-hexosaminidase subunit alpha-like [K12373; EC 3.2.1.52]
135222038: chitooligosaccharidolytic beta-N-acetylglucosaminidase-like [K12373; EC 3.2.1.52]
135222039: LOW QUALITY PROTEIN: chitooligosaccharidolytic beta-N-acetylglucosaminidase-like [K12373; EC 3.2.1.52]
135208035: chitooligosaccharidolytic beta-N-acetylglucosaminidase-like [K12373; EC 3.2.1.52]
135208038: chitooligosaccharidolytic beta-N-acetylglucosaminidase-like [K12373; EC 3.2.1.52]
135210206: beta-hexosaminidase subunit alpha-like isoform X1 [K12373; EC 3.2.1.52]
135212715: chitooligosaccharidolytic beta-N-acetylglucosaminidase-like [K12373; EC 3.2.1.52]
135212716: chitooligosaccharidolytic beta-N-acetylglucosaminidase-like [K12373; EC 3.2.1.52]
135222602: alpha-1,6-mannosyl-glycoprotein 4-beta-N-acetylglucosaminyltransferase-like isoform X1 [K13748; EC 2.4.1.201, 2.4.1.145]
135223038: alpha-1,6-mannosyl-glycoprotein 4-beta-N-acetylglucosaminyltransferase-like [K13748; EC 2.4.1.201, 2.4.1.145]
135198064: carbohydrate sulfotransferase 9-like [K09672; EC 2.8.2.-]

Modules complete in this genome
N-glycosylation by oligosaccharyltransferase (M00072)
